One subsystem of EMBL GEMs Ferrithrix thermotolerans DSM 19514, a genome-scale metabolic model of Ferrithrix thermotolerans DSM 19514: 9 reactions and 11 genes.
The model file names no subsystems; reactions are grouped by the subsystem or pathway that their identifiers have in BiGG, VMH, KEGG or MetaCyc, so a group may be only a fragment of its pathway.

1. Fumarate reductase
   Fumarate + Menaquinol 8 → Menaquinone 8 + Succinate  (cytosol)
   Genes: WP_072788264.1 and WP_072788266.1 and WP_072788917.1 and WP_084660169.1

2. Fumarate reductase, EC 1.3.99.1
   2-Demethylmenaquinol 8 + Fumarate → 2-Demethylmenaquinone 8 + Succinate  (cytosol)
   Genes: WP_072788264.1 and WP_072788266.1 and WP_072788917.1 and WP_084660169.1

3. Fumarase, EC 4.2.1.2
   Fumarate + H2O ⇌ L-Malate  (cytosol)
   Genes: WP_084660300.1

4. Malate dehydrogenase, EC 1.1.1.37
   L-Malate + NAD+ ⇌ H+ + NADH + Oxaloacetate  (cytosol)
   Genes: WP_072788257.1

5. Citrate synthase, EC 2.3.3.3
   Acetyl-CoA + H2O + Oxaloacetate → Citrate + CoA + H+  (cytosol)
   Genes: WP_072792232.1

6. Aconitase, EC 4.2.1.3
   Citrate ⇌ Isocitrate  (cytosol)
   Genes: WP_072791511.1

7. Isocitrate dehydrogenase (NADP), EC 1.1.1.42
   Isocitrate + NADP+ ⇌ 2-Oxoglutarate + CO2 + NADPH  (cytosol)
   Genes: WP_072788325.1

8. 2 oxoglutarate decarboxylase, EC 4.1.1.71
   2-Oxoglutarate + H+ → CO2 + Succinic semialdehyde  (cytosol)
   Genes: WP_072787619.1 or WP_072788375.1

9. Succinate dehydrogenase, EC 1.3.5.1
   FADH2 + Fumarate → FAD + Succinate  (cytosol)
   Genes: WP_072788264.1 and WP_072788266.1 and WP_072788917.1 and WP_084660169.1

Genes: WP_072791511.1, WP_072792232.1, WP_072788264.1, WP_072788266.1, WP_072788917.1, WP_084660169.1, WP_084660300.1, WP_072788325.1, WP_072788257.1, WP_072787619.1, WP_072788375.1

Subsystem: Citric Acid Cycle